One subsystem of EMBL GEMs Actinomadura flavalba DSM 45200, a genome-scale metabolic model of Actinomadura flavalba DSM 45200: 6 reactions and 8 genes.
The model file names no subsystems; reactions are grouped by the subsystem or pathway that their identifiers have in BiGG, VMH, KEGG or MetaCyc, so a group may be only a fragment of its pathway.

- ATP + CoA + Hexadecanoate (n-C16:0) → AMP + Palmitoyl-CoA (n-C16:0CoA) + Diphosphate in the cytosol. Fatty acid  CoA ligase  hexadecanoate (EC 6.2.1.3), encoded by WP_018653158.1 or WP_018654012.1 or WP_018654581.1 or WP_018654840.1 or WP_018656275.1 or WP_018656775.1 or WP_018656995.1 or WP_081639809.1.
- ATP + CoA + Hexadecenoate (n-C16:1) → AMP + Hexadecenoyl-CoA (n-C16:1CoA) + Diphosphate in the cytosol. Fatty acid  CoA ligase  hexadecenoate, encoded by WP_018654012.1 or WP_018654581.1 or WP_018656275.1 or WP_018656775.1 or WP_018656995.1 or WP_081639809.1.
- ATP + CoA + Octadecanoate (n-C18:0) → AMP + Diphosphate + Stearoyl-CoA (n-C18:0CoA) in the cytosol. Fatty acid  CoA ligase  octadecanoate (EC 6.2.1.3), encoded by WP_018654581.1 or WP_018656275.1.
- ATP + CoA + Octadecenoate (n-C18:1) → AMP + Octadecenoyl-CoA (n-C18:1CoA) + Diphosphate in the cytosol. Fatty acid  CoA ligase  octadecenoate, encoded by WP_018654012.1 or WP_018654581.1 or WP_018656275.1 or WP_018656775.1 or WP_018656995.1 or WP_081639809.1.
- ATP + CoA + Arachidic acid → AMP + Diphosphate + Arachidyl coenzyme A in the cytosol. Fatty-acid--CoA ligase, encoded by WP_018654581.1 or WP_018656275.1.
- ATP + CoA + Octanoate (n-C8:0) → AMP + Octanoyl-CoA (n-C8:0CoA) + Diphosphate in the cytosol. Fatty-acid--CoA ligase (octanoate) (EC 6.2.1.3), encoded by WP_018654581.1 or WP_018656275.1.

Subsystem: Fatty acid activation